AMP biosynthesis via de novo pathway in Opitutus terrae PB90-1

Class: Purine metabolism. Proteins placed by automatic annotation (unreviewed entries).

Sub-pathway: AMP from IMP
Step 1 of 2: adenylosuccinate synthase (EC 6.3.4.4). Genes: purA (Oter_2804, B1ZW71)
  IMP + L-aspartate + GTP = N(6)-(1,2-dicarboxyethyl)-AMP + GDP + phosphate + 2 H(+) [RHEA:15753]
Step 2 of 2: adenylosuccinate lyase (EC 4.3.2.2). Genes: Oter_1402 (B1ZS11)
  N(6)-(1,2-dicarboxyethyl)-AMP = fumarate + AMP [RHEA:16853]
  (2S)-2-[5-amino-1-(5-phospho-beta-D-ribosyl)imidazole-4-carboxamido]succinate = 5-amino-1-(5-phospho-beta-D-ribosyl)imidazole-4-carboxamide + fumarate [RHEA:23920]
